# Redox homeostasis > tocopherol biosynthesis > tyrosine aminotransferase

Organism: Glycine max
Source: MapMan bin assignment (PLAZA 5.0)

Genes assigned to this bin (3):
- LOC100784392 (probable aminotransferase TAT2)
- LOC100785132 (probable aminotransferase TAT2)
- LOC732650 (tyrosine aminotransferase)

Identifier: 10.6.1
Parent bin: Redox homeostasis > tocopherol biosynthesis
